Base excision repair - Thiorhodovibrio litoralis
KEGG pathway tlr03410
Organism: Thiorhodovibrio litoralis (Prokaryotes > Bacteria > other Gammaproteobacteria > Thiorhodovibrio)
Projected from a reference pathway through KEGG orthologs, so not all of it need apply to this organism.
Class: Genetic Information Processing > Replication and repair

Genes
  nth (Thiosp_01798): Endonuclease III [K10773; EC 3.2.2.-, 4.2.99.18]
  mutY (Thiosp_00268): A/G-specific adenine glycosylase [K03575; EC 3.2.2.31]
  mutM (Thiosp_04574): Formamidopyrimidine-DNA glycosylase [K10563; EC 3.2.2.23, 4.2.99.18]
  tag (Thiosp_02734): DNA-3-methyladenine glycosylase 1 [K01246; EC 3.2.2.20]
  Thiosp_02500: uracil-DNA glycosylase, family 4 [K21929; EC 3.2.2.27]
  Thiosp_04373: uracil-DNA glycosylase, family 4 [K21929; EC 3.2.2.27]
  xthA (Thiosp_00694): Exodeoxyribonuclease III [K01142; EC 3.1.11.2]
  polA_2 (Thiosp_04317): DNA polymerase I [K02335; EC 2.7.7.7]
  recJ (Thiosp_01126): Single-stranded-DNA-specific exonuclease RecJ [K07462; EC 3.1.-.-]
  ligA_2 (Thiosp_04230): DNA ligase [K01972; EC 6.5.1.2]
